KBase model GCF_000026105.1: Lipopolysaccharide biosynthesis
Organism: Pseudomonas entomophila L48
18 reactions and 13 genes.
The model file names no subsystems; reactions are grouped by the subsystem or pathway that their identifiers have in BiGG, VMH, KEGG or MetaCyc, so a group may be only a fragment of its pathway.

1. phosphoenolpyruvate:D-arabinose-5-phosphate C-(1-carboxyvinyl)transferase (phosphate-hydrolysing, 2-carboxy-2-oxoethyl-forming), EC 2.5.1.55, 4.1.2.16
   H2O + Phosphoenolpyruvate + D-Arabinose5-phosphate -> Phosphate + 3-Deoxy-D-manno-octulosonate8-phosphate  (cytosol)
   Genes: kdsA [PSEEN_RS19410]

2. 3-Deoxy-D-manno-octulosonate-8-phosphate 8-phosphohydrolase, EC 3.1.3.45
   H2O + 3-Deoxy-D-manno-octulosonate8-phosphate -> Phosphate + KDO  (cytosol)
   Genes: PSEEN_RS05110

3. CTP:3-deoxy-D-manno-octulosonate cytidylyltransferase, EC 2.7.7.38
   CTP + KDO -> PPi + H+ + CMP-KDO  (cytosol)
   Genes: kdsB [PSEEN_RS07465]

4. CMP-3-deoxy-D-manno-oct-2-ulosonate:lipid IVA 3-deoxy-D-manno-oct-2-ulosonate transferase, EC 2.4.99.12
   CMP-KDO + Lipid IV(A) -> CMP + H+ + KDO-lipid IV(A)  (cytosol)

5. CMP-3-deoxy-D-manno-oct-2-ulosonate:(KDO)-lipid IVA 3-deoxy-D-manno-oct-2-ulosonate transferase, EC 2.4.99.13
   CMP-KDO + KDO-lipid IV(A) -> CMP + H+ + kdo2-lipid iva  (cytosol)

6. Endotoxin Synthesis (lauroyl transferase), EC 2.3.1.-, 2.3.1.241
   kdo2-lipid iva + Dodecanoyl-ACP -> Lauroyl-KDO2-lipid IV(A) + ACP  (cytosol)
   Genes: PSEEN_RS06715 and PSEEN_RS00085

7. Endotoxin Synthesis (myristoyl transferase), EC 2.3.1.-
   Lauroyl-KDO2-lipid IV(A) + Myristoyl-ACP -> kdo2-lipid a + ACP  (cytosol)

8. (R)-3-Hydroxytetradecanoly-[acyl-carrier-protein]:UDP-N-acetyl-glucosamine 3-O-(3-hydroxytetradecanoyl)transferase, EC 2.3.1.129
   UDP-N-acetylglucosamine + H+ + HMA -> UDP-3-O-(beta-hydroxymyristoyl)-N-acetylglucosamine + ACP  (cytosol)
   Genes: lpxA [PSEEN_RS19445]

9. UDP-3-O-[(3R)-3-hydroxymyristoyl]-N-acetylglucosamine amidohydrolase, EC 3.5.1.108
   H2O + UDP-3-O-(beta-hydroxymyristoyl)-N-acetylglucosamine <-> Acetate + UDP-3-O-(beta-hydroxymyristoyl)-D-glucosamine  (cytosol)
   Genes: lpxC [PSEEN_RS20755]

10. (3R)-3-hydroxymyristoyl-[acyl-carrier protein]:UDP-3-O-[(3R)-3-hydroxymyristoyl]-alpha-D-glucosamine N-acetyltransferase, EC 2.3.1.191
   UDP-3-O-(beta-hydroxymyristoyl)-D-glucosamine + HMA -> UDP-2,3-bis(3-hydroxytetradecanoyl)glucosamine + ACP  (cytosol)
   Genes: lpxD [PSEEN_RS19455]

11. UDP-2,3-bis(3-hydroxytetradecanoyl)glucosamine:2,3-bis-(3-hydroxytetradecanoyl)-alpha-D-glucosaminyl-1-phosphate 2,3-bis(3-hydroxytetradecanoyl)-glucosaminyltransferase, EC 2.4.1.182
   UDP-2,3-bis(3-hydroxytetradecanoyl)glucosamine + Lipid X <-> UDP + Lipid A disaccharide  (cytosol)
   Genes: lpxB [PSEEN_RS19440] and PSEEN_RS15535

12. ATP:2,3,2',3'-tetrakis(3-hydroxytetradecanoyl)-D-glucosaminyl-beta-D-1,6-glucosaminyl-alpha-phosphate 4-O'-phosphotransferase, EC 2.7.1.130
   ATP + Lipid A disaccharide <-> ADP + H+ + Lipid IV(A)  (cytosol)
   Genes: lpxK [PSEEN_RS07455]

13. UDP-2,3-bis[(3R)-3-hydroxymyristoyl]-alpha-D-glucosamine 2,3-bis[(3R)-3-hydroxymyristoyl]-beta-D-glucosaminyl 1-phosphate phosphohydrolase, EC 3.6.1.54
   H2O + UDP-2,3-bis(3-hydroxytetradecanoyl)glucosamine -> 2 H+ + UMP + Lipid X  (cytosol)
   Genes: lpxH [PSEEN_RS09695]

14. D-glycero-beta-D-manno-heptose-7-phosphate aldose-ketose-isomerase, EC 5.3.1.28
   Sedoheptulose7-phosphate -> D-Glycero-D-manno-heptose7-phosphate  (cytosol)

15. ATP:D-glycero-beta-D-manno-heptose 7-phosphate 1-phosphotransferase, EC 2.7.1.167
   ATP + D-Glycero-D-manno-heptose7-phosphate -> ADP + H+ + D-Glycero-D-manno-heptose1-7-bisphosphate  (cytosol)

16. D-glycero-beta-D-manno-heptose 1,7-bisphosphate 7-phosphohydrolase, EC 3.1.3.82
   H2O + D-Glycero-D-manno-heptose1-7-bisphosphate -> Phosphate + D-Glycero-D-manno-heptose1-phosphate  (cytosol)
   Genes: gmhB [PSEEN_RS00065]

17. ATP:D-glycero-beta-D-manno-heptose 1-phosphate adenylyltransferase, EC 2.7.7.70
   ATP + D-Glycero-D-manno-heptose1-phosphate -> PPi + ADP-D-glycero-D-manno-heptose  (cytosol)

18. ADP-D-glycero-D-manno-heptose 6-epimerase, EC 5.1.3.20
   ADP-D-glycero-D-manno-heptose -> ADP-L-glycero-D-manno-heptose  (cytosol)